Activation of G protein gated Potassium channels

Organism: Bos taurus
Source: Reactome R-BTA-1296041; GO: positive regulation of potassium ion transmembrane transport (GO:1901381)

Inferred computationally, by protein orthology, from the curated human pathway; names of forms and residue numbers follow that pathway's proteins.

References, PMID: 20655490

Parent pathway: G protein gated Potassium channels

Steps in order:

(1) Association of GABA B receptor with G protein beta-gamma subunits
GABBR1:GABBR2:GABA + G-protein beta-gamma complex -> GABA B receptor G-protein beta-gamma complex
Takes place in: plasma membrane
Catalysed by: GABBR1:GABBR2:GABA, G protein-coupled GABA receptor activity
Where:
  GABBR1:GABBR2:GABA = complex of GABBR1:GABBR2, GABA
  GABBR1:GABBR2 = complex of GABBR1, GABBR2
  GABA = gamma-aminobutyric acid zwitterion
  G-protein beta-gamma complex = complex of GNB, G-protein gamma subunit
  GNB = any of GNB1, GNB2, GNB3, GNB4, GNB5
  G-protein gamma subunit = any of GNG2, GNG3, GNG4, GNG5, GNG7, GNG8, GNGT2, GNG10, GNG11, GNG12, GNG13, GNGT1
  GABA B receptor G-protein beta-gamma complex = complex of GABBR1:GABBR2:GABA, G-protein beta-gamma complex
References, PMID: 20453851
Follows, from another pathway: GABAB heterodimeric receptor binds GABA (in Class C/3 (Metabotropic glutamate/pheromone receptors))
Leads to: step 2

(2) Binding of Gbeta/gamma to GIRK/Kir3 channels
GABA B receptor G-protein beta-gamma complex + Kir heterotetramers -> GABA B receptor G-protein beta-gamma and Kir3 channel complex
Takes place in: plasma membrane
Catalysed by: GABBR1:GABBR2:GABA, G protein-coupled GABA receptor activity
Where:
  Kir heterotetramers = any of Kir2.1:Kirx.x heterotetramer, Kir3 heterotetramer, Kir4.1:Kir5.1 heterotetramer, Kir4.2:Kir5.1 heterotetramer
  Kir2.1:Kirx.x heterotetramer = complex of 2 Kirx.x that interacts with Kir2.1, 2 KCNJ2
  Kirx.x that interacts with Kir2.1 = any of KCNJ10, KCNJ12, KCNJ4, KCNJ16
  Kir3 heterotetramer = complex of 4 Kir3.x channels
  Kir3.x channels = any of KCNJ3, A0A140T868, A0A3Q1MHN1, KCNJ5
  Kir4.1:Kir5.1 heterotetramer = complex of 2 KCNJ10, 2 KCNJ16
  Kir4.2:Kir5.1 heterotetramer = complex of 2 KCNJ15, 2 KCNJ16
  GABA B receptor G-protein beta-gamma and Kir3 channel complex = complex of GABA B receptor G-protein beta-gamma complex, Kir heterotetramers
References, PMID: 20655490
Follows, from another pathway: GABAB heterodimeric receptor binds GABA (in Class C/3 (Metabotropic glutamate/pheromone receptors))
Leads to: step 3

(3) Activation of GIRK/Kir3 Channels
K+ [cytosol] -> K+ [extracellular region]
Catalysed by: GABA B receptor G-protein beta-gamma and Kir3 channel complex [plasma membrane], G-protein activated inward rectifier potassium channel activity (active unit: Kir heterotetramers)
References, PMID: 17185339

Participating genes (29): A0A140T868, A0A3Q1MHN1, GABBR1, GABBR2, GNB1, GNB2, GNB3, GNB4, GNB5, GNG10, GNG11, GNG12, GNG13, GNG2, GNG3, GNG4, GNG5, GNG7, GNG8, GNGT1, GNGT2, KCNJ10, KCNJ12, KCNJ15, KCNJ16, KCNJ2, KCNJ3, KCNJ4, KCNJ5